Pathway: C5-Branched dibasic acid metabolism - Thalassotalea sp. HSM 43
KEGG pathway tht00660
Organism: Thalassotalea sp. HSM 43 (Prokaryotes > Bacteria > other Gammaproteobacteria > Thalassotalea)
Genes are placed on KEGG's reference pathway by orthology. The organism may not use every step.
Class: Metabolism > Carbohydrate metabolism

Isoleucine biosynthesis, pyruvate => 2-oxobutanoate (module M00535, partly present)
1. Pyruvate => (R)-2-Methylmalate. Reaction R07399. No gene is listed for this step.
2. (R)-2-Methylmalate <=> 2-Methylmaleate. (R)-2-Methylmalate <=> 2-Methylmaleate + H2O (R03896, EC 4.2.1.35). Catalysed by 3-isopropylmalate/(R)-2-methylmalate dehydratase large subunit: leuC (E2K93_04640), leuC (E2K93_09060), E2K93_09275; 3-isopropylmalate/(R)-2-methylmalate dehydratase small subunit: leuD (E2K93_04645), leuD (E2K93_09065), E2K93_09270.
3. 2-Methylmaleate <=> D-erythro-3-Methylmalate. 2-Methylmaleate + H2O <=> D-erythro-3-Methylmalate (R03898, EC 4.2.1.35). Catalysed by 3-isopropylmalate/(R)-2-methylmalate dehydratase large subunit: leuC, E2K93_09275; 3-isopropylmalate/(R)-2-methylmalate dehydratase small subunit: leuD, E2K93_09270.
4. D-erythro-3-Methylmalate <=> 2-Oxobutanoate. 2-Oxobutanoate + CO2 + NADH + H+ <=> D-erythro-3-Methylmalate + NAD+ (R00994, EC 1.1.1.85). Catalysed by 3-isopropylmalate dehydrogenase: leuB (E2K93_04635).

Further reactions
* Pyruvate => (S)-2-Acetolactate. (S)-2-Acetolactate + CO2 <=> 2 Pyruvate (R00226, EC 2.2.1.6). Catalysed by acetolactate synthase I/II/III large subunit: E2K93_15485, E2K93_00890, E2K93_13070; acetolactate synthase I/III small subunit: ilvN (E2K93_15480).
* L-erythro-3-Methylmalyl-CoA <=> 2-Methylfumaryl-CoA. L-erythro-3-Methylmalyl-CoA <=> 2-Methylfumaryl-CoA + H2O (R05076, EC 4.2.1.148). Catalysed by 2-methylfumaryl-CoA hydratase: E2K93_09440.
* Itaconate <=> Itaconyl-CoA. ATP + Itaconate + CoA <=> ADP + Orthophosphate + Itaconyl-CoA (R02404, EC 6.2.1.5). Catalysed by succinyl-CoA synthetase alpha subunit: sucD (E2K93_15270); succinyl-CoA synthetase beta subunit: sucC (E2K93_15265).
* (3S)-Citramalyl-CoA <=> Pyruvate. (3S)-Citramalyl-CoA <=> Acetyl-CoA + Pyruvate (R00237, EC 4.1.3.25). Catalysed by (S)-citramalyl-CoA lyase: E2K93_09360.
* (3S)-Citramalyl-CoA <=> Itaconyl-CoA. (3S)-Citramalyl-CoA <=> Itaconyl-CoA + H2O (R02491, EC 4.2.1.56). Catalysed by itaconyl-CoA hydratase: E2K93_09365.
